Organism: Flavobacterium aquaticum. Proteins placed by automatic annotation (unreviewed entries).

Sub-pathway: IMP from 5-formamido-1-(5-phospho-D-ribosyl)imidazole-4-carboxamide
Step 1 of 1: IMP cyclohydrolase (EC 3.5.4.10); phosphoribosylaminoimidazolecarboxamide formyltransferase (EC 2.1.2.3). Genes: purH (B0I03_10674, A0A327YJ03)
  IMP + H2O = 5-formamido-1-(5-phospho-D-ribosyl)imidazole-4-carboxamide [RHEA:18445]
  (6R)-10-formyltetrahydrofolate + 5-amino-1-(5-phospho-beta-D-ribosyl)imidazole-4-carboxamide = 5-formamido-1-(5-phospho-D-ribosyl)imidazole-4-carboxamide + (6S)-5,6,7,8-tetrahydrofolate [RHEA:22192]

Sub-pathway: N(1)-(5-phospho-D-ribosyl)glycinamide from 5-phospho-alpha-D-ribose 1-diphosphate
Step 2 of 2: phosphoribosylamine--glycine ligase (EC 6.3.4.13). Genes: purD (B0I03_103106, A0A327YSX4)
  5-phospho-beta-D-ribosylamine + glycine + ATP = N(1)-(5-phospho-beta-D-ribosyl)glycinamide + ADP + phosphate + H(+) [RHEA:17453]

Sub-pathway: N(2)-formyl-N(1)-(5-phospho-D-ribosyl)glycinamide from N(1)-(5-phospho-D-ribosyl)glycinamide (10-formyl THF route)
Step 1 of 1: phosphoribosylglycinamide formyltransferase 1 (EC 2.1.2.2). Genes: purN (B0I03_103275, A0A327Z0Q0)
  N(1)-(5-phospho-beta-D-ribosyl)glycinamide + (6R)-10-formyltetrahydrofolate = N(2)-formyl-N(1)-(5-phospho-beta-D-ribosyl)glycinamide + (6S)-5,6,7,8-tetrahydrofolate + H(+) [RHEA:15053]

Sub-pathway: 5-amino-1-(5-phospho-D-ribosyl)imidazole from N(2)-formyl-N(1)-(5-phospho-D-ribosyl)glycinamide
Step 1 of 2: phosphoribosylformylglycinamidine synthase (EC 6.3.5.3). Genes: purL (B0I03_101405, A0A327YWL7)
  N(2)-formyl-N(1)-(5-phospho-beta-D-ribosyl)glycinamide + L-glutamine + ATP + H2O = 2-formamido-N(1)-(5-O-phospho-beta-D-ribosyl)acetamidine + L-glutamate + ADP + phosphate + H(+) [RHEA:17129]
Step 2 of 2: phosphoribosylformylglycinamidine cyclo-ligase (EC 6.3.3.1). Genes: B0I03_101176 (A0A327YWX1)
  2-formamido-N(1)-(5-O-phospho-beta-D-ribosyl)acetamidine + ATP = 5-amino-1-(5-phospho-beta-D-ribosyl)imidazole + ADP + phosphate + H(+) [RHEA:23032]

Sub-pathway: 5-amino-1-(5-phospho-D-ribosyl)imidazole-4-carboxylate from 5-amino-1-(5-phospho-D-ribosyl)imidazole (N5-CAIR route)
Step 1 of 2: 5-(carboxyamino)imidazole ribonucleotide synthase (EC 6.3.4.18). Genes: purK (B0I03_104322, A0A327YR28)
  5-amino-1-(5-phospho-beta-D-ribosyl)imidazole + hydrogencarbonate + ATP = 5-carboxyamino-1-(5-phospho-D-ribosyl)imidazole + ADP + phosphate + 2 H(+) [RHEA:19317]
Step 2 of 2: 5-(carboxyamino)imidazole ribonucleotide mutase (EC 5.4.99.18). Genes: purE (B0I03_104323, A0A327YRS1)
  5-carboxyamino-1-(5-phospho-D-ribosyl)imidazole + H(+) = 5-amino-1-(5-phospho-D-ribosyl)imidazole-4-carboxylate [RHEA:13193]

Sub-pathway: 5-amino-1-(5-phospho-D-ribosyl)imidazole-4-carboxamide from 5-amino-1-(5-phospho-D-ribosyl)imidazole-4-carboxylate
Step 1 of 2: phosphoribosylaminoimidazolesuccinocarboxamide synthase (EC 6.3.2.6). Genes: purC (B0I03_1109, A0A327YH10)
  5-amino-1-(5-phospho-D-ribosyl)imidazole-4-carboxylate + L-aspartate + ATP = (2S)-2-[5-amino-1-(5-phospho-beta-D-ribosyl)imidazole-4-carboxamido]succinate + ADP + phosphate + 2 H(+) [RHEA:22628]
Step 2 of 2: adenylosuccinate lyase (EC 4.3.2.2). Genes: B0I03_10759 (A0A327YHZ4)
  N(6)-(1,2-dicarboxyethyl)-AMP = fumarate + AMP [RHEA:16853]
  (2S)-2-[5-amino-1-(5-phospho-beta-D-ribosyl)imidazole-4-carboxamido]succinate = 5-amino-1-(5-phospho-beta-D-ribosyl)imidazole-4-carboxamide + fumarate [RHEA:23920]

Pathway: IMP biosynthesis via de novo pathway (purine metabolism) in Flavobacterium aquaticum.
